A KEGG organism pathway
Organism: Comamonas sediminis (Prokaryotes > Bacteria > Betaproteobacteria > Comamonas)
Genes are placed on KEGG's reference pathway by orthology. The organism may not use every step.

Reaction sequence 1:
1) D-Fructose 6-phosphate => D-Glucosamine 6-phosphate. L-Glutamine + D-Fructose 6-phosphate <=> L-Glutamate + D-Glucosamine 6-phosphate (R00768, EC 2.6.1.16). Catalysed by glutamine---fructose-6-phosphate transaminase (isomerizing): glmS (ACQYWY_19180).
2) D-Glucosamine 6-phosphate <=> alpha-D-Glucosamine 1-phosphate. alpha-D-Glucosamine 1-phosphate <=> D-Glucosamine 6-phosphate (R02060, EC 5.4.2.10). Catalysed by phosphoglucosamine mutase: glmM (ACQYWY_05745).
3) alpha-D-Glucosamine 1-phosphate => N-Acetyl-alpha-D-glucosamine 1-phosphate. Acetyl-CoA + alpha-D-Glucosamine 1-phosphate <=> CoA + N-Acetyl-alpha-D-glucosamine 1-phosphate (R05332, EC 2.3.1.157). Catalysed by bifunctional UDP-N-acetylglucosamine pyrophosphorylase / glucosamine-1-phosphate N-acetyltransferase: glmU (ACQYWY_19165).
4) N-Acetyl-alpha-D-glucosamine 1-phosphate => UDP-N-acetyl-alpha-D-glucosamine. UTP + N-Acetyl-alpha-D-glucosamine 1-phosphate <=> Diphosphate + UDP-N-acetyl-alpha-D-glucosamine (R00416, EC 2.7.7.23). Catalysed by bifunctional UDP-N-acetylglucosamine pyrophosphorylase / glucosamine-1-phosphate N-acetyltransferase: glmU.
5) UDP-N-acetyl-alpha-D-glucosamine => UDP-N-acetyl-3-(1-carboxyvinyl)-D-glucosamine. Phosphoenolpyruvate + UDP-N-acetyl-alpha-D-glucosamine <=> UDP-N-acetyl-3-(1-carboxyvinyl)-D-glucosamine + Orthophosphate (R00660, EC 2.5.1.7). Catalysed by UDP-N-acetylglucosamine 1-carboxyvinyltransferase: ACQYWY_08645.
6) UDP-N-acetyl-3-(1-carboxyvinyl)-D-glucosamine => UDP-N-acetylmuramate. UDP-N-acetylmuramate + NAD+ <=> UDP-N-acetyl-3-(1-carboxyvinyl)-D-glucosamine + NADH + H+ (R03191, EC 1.3.1.98). Catalysed by UDP-N-acetylmuramate dehydrogenase: murB (ACQYWY_02190). Alternatively: UDP-N-acetylmuramate + NADP+ <=> UDP-N-acetyl-3-(1-carboxyvinyl)-D-glucosamine + NADPH + H+ (R03192, EC 1.3.1.98). Catalysed by UDP-N-acetylmuramate dehydrogenase: murB.

Reaction sequence 2:
1) 1,6-Anhydro-N-acetyl-beta-muramate => N-Acetylmuramic acid 6-phosphate. ATP + 1,6-Anhydro-N-acetyl-beta-muramate + H2O <=> ADP + N-Acetylmuramic acid 6-phosphate (R12755, EC 2.7.1.170). Catalysed by anhydro-N-acetylmuramic acid kinase: ACQYWY_19135.
2) N-Acetylmuramic acid 6-phosphate => N-Acetylmuramate. N-Acetylmuramic acid 6-phosphate + H2O <=> N-Acetylmuramate + Orthophosphate (R11785, EC 3.1.3.105). Catalysed by N-acetyl-D-muramate 6-phosphate phosphatase: gph (ACQYWY_07080).
3) N-Acetylmuramate => N-Acetylmuramic acid alpha-1-phosphate. N-Acetylmuramate + ATP <=> N-Acetylmuramic acid alpha-1-phosphate + ADP (R11024, EC 2.7.1.221). Catalysed by N-acetylmuramate 1-kinase: ACQYWY_16220.
4) N-Acetylmuramic acid alpha-1-phosphate => UDP-N-acetylmuramate. N-Acetylmuramic acid alpha-1-phosphate + UTP <=> UDP-N-acetylmuramate + Diphosphate (R11025, EC 2.7.7.99). Catalysed by N-acetyl-alpha-D-muramate 1-phosphate uridylyltransferase: ACQYWY_05465.

Reaction sequence 3:
1) D-Fructose 6-phosphate <=> D-Mannose 6-phosphate. D-Mannose 6-phosphate <=> D-Fructose 6-phosphate (R00772, EC 5.3.1.8). Catalysed by mannose-1-phosphate guanylyltransferase / mannose-6-phosphate isomerase: ACQYWY_16340.
2) D-Mannose 6-phosphate <=> D-Mannose 1-phosphate (R01818, EC 5.4.2.8). Catalysed by phosphomannomutase / phosphoglucomutase: ACQYWY_04305.
3) D-Mannose 1-phosphate <=> GDP-mannose. GTP + D-Mannose 1-phosphate <=> Diphosphate + GDP-mannose (R00885, EC 2.7.7.13). Catalysed by mannose-1-phosphate guanylyltransferase / mannose-6-phosphate isomerase: ACQYWY_16340.

Reaction sequence 4:
1) UDP-glucose => UDP-glucuronate. UDP-glucose + H2O + 2 NAD+ <=> UDP-glucuronate + 2 NADH + 2 H+ (R00286, EC 1.1.1.22). Catalysed by UDPglucose 6-dehydrogenase: ACQYWY_18920.
2) UDP-glucuronate <=> UDP-D-galacturonate (R01385, EC 5.1.3.6). Catalysed by UDP-glucuronate 4-epimerase: ACQYWY_18925.

Reaction sequence 5 (genes listed for only part of it):
1) alpha-D-Glucose => alpha-D-Glucose 6-phosphate. Reaction R01786 or R02189. No gene is listed for this step.
2) alpha-D-Glucose 6-phosphate <=> D-Glucose 1-phosphate. D-Glucose 1-phosphate <=> alpha-D-Glucose 6-phosphate (R00959, EC 5.4.2.2). Catalysed by phosphomannomutase / phosphoglucomutase: ACQYWY_04305.
3) D-Glucose 1-phosphate <=> UDP-glucose. UTP + D-Glucose 1-phosphate <=> Diphosphate + UDP-glucose (R00289, EC 2.7.7.9). Catalysed by UTP--glucose-1-phosphate uridylyltransferase: galU (ACQYWY_07885).

Further reactions:
- UDP-glucuronate => UDP-D-xylose. UDP-glucuronate <=> UDP-D-xylose + CO2 (R01384, EC 4.1.1.35). Catalysed by UDP-glucuronate decarboxylase: ACQYWY_01970.
- UDP-glucose <=> UDP-alpha-D-galactose (R00291, EC 5.1.3.2). Catalysed by UDP-glucose 4-epimerase: galE (ACQYWY_01040), galE (ACQYWY_11365).
- UDP-N-acetyl-alpha-D-glucosamine <=> UDP-N-acetyl-D-mannosamine (R00420, EC 5.1.3.14). Catalysed by UDP-N-acetylglucosamine 2-epimerase (non-hydrolysing): wecB (ACQYWY_15440).
- N-Acetyl-D-glucosamine => N-Acetyl-alpha-D-glucosamine 1-phosphate. N-Acetyl-D-glucosamine + ATP <=> N-Acetyl-alpha-D-glucosamine 1-phosphate + ADP (R08968, EC 2.7.1.162, 2.7.1.-). Catalysed by N-acetylmuramate 1-kinase: ACQYWY_16220.
- Chitobiose => N-Acetyl-D-glucosamine. Chitobiose + H2O <=> 2 N-Acetyl-D-glucosamine (R00022, EC 3.2.1.52). Catalysed by beta-N-acetylhexosaminidase: nagZ (ACQYWY_21060).
- alpha-D-Glucose 6-phosphate <=> beta-D-Fructose 6-phosphate (R02740, EC 5.3.1.9). Catalysed by glucose-6-phosphate isomerase: pgi (ACQYWY_19735).
- alpha-D-Glucose 6-phosphate <=> D-Fructose 6-phosphate (R13199, EC 5.3.1.9). Catalysed by glucose-6-phosphate isomerase: pgi.
- D-Glucose 1-phosphate => dTDP-glucose. dTTP + D-Glucose 1-phosphate <=> Diphosphate + dTDP-glucose (R02328, EC 2.7.7.24). Catalysed by glucose-1-phosphate thymidylyltransferase: rfbA (ACQYWY_12615).
- D-Mannose => D-Mannose 6-phosphate. Protein N(pi)-phospho-L-histidine + D-Mannose <=> Protein histidine + D-Mannose 6-phosphate (R02630, EC 2.7.1.191). Catalysed by mannose PTS system EIIA component: ACQYWY_14250.

Name of this pathway: Amino sugar and nucleotide sugar metabolism - Comamonas sediminis
KEGG pathway csen00520
Class: Metabolism > Glycan biosynthesis and metabolism

Modules complete in this genome:
- UDP-GlcNAc biosynthesis, prokaryotes, Fru-6P => UDP-GlcNAc (M00909)
- UDP-MurNAc biosynthesis, Fru-6P => UDP-MurNAc (M00995)
- UDP-GlcA/GalA biosynthesis, UDP-Glc => UDP-GlcA => UDP-GalA (M00999)
- UDP-MurNAc biosynthesis, anhMurNAc => UDP-MurNAc (M00996)
- GDP-Man biosynthesis, Fru-6P => GDP-Man (M01000)
